# Protein homeostasis > ubiquitin-proteasome system > ubiquitin-fold protein conjugation > ubiquitin conjugation (ubiquitylation) > polyubiquitination > Ubc13-Uev1 conjugating E2 complex > component Ubc13

Organism: Allium sativum
Source: MapMan bin assignment (PLAZA 5.0)

Genes assigned to this bin (2):
- Asa2G01450
- Asa4G00392

Identifier: 19.2.2.1.5.1.1
Parent bin: Protein homeostasis > ubiquitin-proteasome system > ubiquitin-fold protein conjugation > ubiquitin conjugation (ubiquitylation) > polyubiquitination > Ubc13-Uev1 conjugating E2 complex
